Organism: Halanaerobium hydrogeniformans. Proteins placed by automatic annotation (unreviewed entries).

Sub-pathway: IMP from 5-formamido-1-(5-phospho-D-ribosyl)imidazole-4-carboxamide
Step 1 of 1: IMP cyclohydrolase (EC 3.5.4.10); phosphoribosylaminoimidazolecarboxamide formyltransferase (EC 2.1.2.3). Genes: purH (Halsa_2246, E4RKK7)
  IMP + H2O = 5-formamido-1-(5-phospho-D-ribosyl)imidazole-4-carboxamide [RHEA:18445]
  (6R)-10-formyltetrahydrofolate + 5-amino-1-(5-phospho-beta-D-ribosyl)imidazole-4-carboxamide = 5-formamido-1-(5-phospho-D-ribosyl)imidazole-4-carboxamide + (6S)-5,6,7,8-tetrahydrofolate [RHEA:22192]

Sub-pathway: N(1)-(5-phospho-D-ribosyl)glycinamide from 5-phospho-alpha-D-ribose 1-diphosphate
Step 1 of 2: amidophosphoribosyltransferase (EC 2.4.2.14). Genes: purF (Halsa_2249, E4RKL0)
  5-phospho-beta-D-ribosylamine + L-glutamate + diphosphate = 5-phospho-alpha-D-ribose 1-diphosphate + L-glutamine + H2O [RHEA:14905]
Step 2 of 2: phosphoribosylamine--glycine ligase (EC 6.3.4.13). Genes: purD (Halsa_2254, E4RKL5), purD (Halsa_2346, E4RL69)
  5-phospho-beta-D-ribosylamine + glycine + ATP = N(1)-(5-phospho-beta-D-ribosyl)glycinamide + ADP + phosphate + H(+) [RHEA:17453]

Sub-pathway: N(2)-formyl-N(1)-(5-phospho-D-ribosyl)glycinamide from N(1)-(5-phospho-D-ribosyl)glycinamide (10-formyl THF route)
Step 1 of 1: phosphoribosylglycinamide formyltransferase 1 (EC 2.1.2.2). Genes: purN (Halsa_2247, E4RKK8)
  N(1)-(5-phospho-beta-D-ribosyl)glycinamide + (6R)-10-formyltetrahydrofolate = N(2)-formyl-N(1)-(5-phospho-beta-D-ribosyl)glycinamide + (6S)-5,6,7,8-tetrahydrofolate + H(+) [RHEA:15053]

Sub-pathway: 5-amino-1-(5-phospho-D-ribosyl)imidazole from N(2)-formyl-N(1)-(5-phospho-D-ribosyl)glycinamide
Step 2 of 2: phosphoribosylformylglycinamidine cyclo-ligase (EC 6.3.3.1). Genes: purM (Halsa_2248, E4RKK9)
  2-formamido-N(1)-(5-O-phospho-beta-D-ribosyl)acetamidine + ATP = 5-amino-1-(5-phospho-beta-D-ribosyl)imidazole + ADP + phosphate + H(+) [RHEA:23032]

Sub-pathway: 5-amino-1-(5-phospho-D-ribosyl)imidazole-4-carboxylate from 5-amino-1-(5-phospho-D-ribosyl)imidazole (N5-CAIR route)
Step 1 of 2: 5-(carboxyamino)imidazole ribonucleotide synthase (EC 6.3.4.18). Genes: purK (Halsa_2253, E4RKL4)
  5-amino-1-(5-phospho-beta-D-ribosyl)imidazole + hydrogencarbonate + ATP = 5-carboxyamino-1-(5-phospho-D-ribosyl)imidazole + ADP + phosphate + 2 H(+) [RHEA:19317]
Step 2 of 2: 5-(carboxyamino)imidazole ribonucleotide mutase (EC 5.4.99.18). Genes: purE (Halsa_2252, E4RKL3)
  5-carboxyamino-1-(5-phospho-D-ribosyl)imidazole + H(+) = 5-amino-1-(5-phospho-D-ribosyl)imidazole-4-carboxylate [RHEA:13193]

Sub-pathway: 5-amino-1-(5-phospho-D-ribosyl)imidazole-4-carboxamide from 5-amino-1-(5-phospho-D-ribosyl)imidazole-4-carboxylate
Step 1 of 2: phosphoribosylaminoimidazolesuccinocarboxamide synthase (EC 6.3.2.6). Genes: purC (Halsa_2250, E4RKL1), purC (Halsa_0102, E4RNC5)
  5-amino-1-(5-phospho-D-ribosyl)imidazole-4-carboxylate + L-aspartate + ATP = (2S)-2-[5-amino-1-(5-phospho-beta-D-ribosyl)imidazole-4-carboxamido]succinate + ADP + phosphate + 2 H(+) [RHEA:22628]
Step 2 of 2: adenylosuccinate lyase (EC 4.3.2.2). Genes: Halsa_2348 (E4RL71)
  N(6)-(1,2-dicarboxyethyl)-AMP = fumarate + AMP [RHEA:16853]
  (2S)-2-[5-amino-1-(5-phospho-beta-D-ribosyl)imidazole-4-carboxamido]succinate = 5-amino-1-(5-phospho-beta-D-ribosyl)imidazole-4-carboxamide + fumarate [RHEA:23920]

Pathway: IMP biosynthesis via de novo pathway (purine metabolism) in Halanaerobium hydrogeniformans.
